AGORA2 Haemophilus influenzae Hi375: Transport, periplasmatic (part 2 of 2)
Organism: Haemophilus influenzae Hi375
235 reactions.
Reactions are grouped by the subsystem they have in other AGORA2 strains.

reaction | equation | compartment | EC | gene rule | PMID
GSNt2rpp: Guanosine Transport in via Proton Symport Reversible, periplasmatic | Guanosine [periplasm] + H+ [periplasm] <-> Guanosine [cytoplasm] + H+ [cytoplasm] | several | - | - | -
H2Otex: Water diffusion extracellular to periplasm | H2O [extracellular] <-> H2O [periplasm] | several | - | - | -
H2Otpp: H2O Transport via Diffusion, periplasmatic | H2O [periplasm] <-> H2O [cytoplasm] | several | - | - | -
H2Stex: Hydrogen sulfide diffusion extracellular to periplasm | Hydrogen sulfide [extracellular] <-> Hydrogen sulfide [periplasm] | several | - | - | -
H2Stpp: h2s transport (diffusion), periplasmatic | Hydrogen sulfide [periplasm] <-> Hydrogen sulfide [cytoplasm] | several | - | - | -
HDCAtex: Hexadecanoate (n-C16:0) diffusion extracellular to periplasm | Hexadecanoate (n-C16:0) [extracellular] <-> Hexadecanoate (n-C16:0) [periplasm] | several | - | - | -
HDCAt2pp: Hexadecanoate transport via proton symport, periplasmatic | H+ [periplasm] + Hexadecanoate (n-C16:0) [periplasm] -> H+ [cytoplasm] + Hexadecanoate (n-C16:0) [cytoplasm] | several | - | - | -
HIS_Ltex: L-histidine diffusion extracellular to periplasm | L-histidine [extracellular] <-> L-histidine [periplasm] | several | - | - | -
HISt2rpp: L-histidine reversible transport via proton symport, periplasmatic | H+ [periplasm] + L-histidine [periplasm] <-> H+ [cytoplasm] + L-histidine [cytoplasm] | several | - | - | -
HXANtex: Hypoxanthine diffusion extracellular to periplasm | Hypoxanthine [extracellular] <-> Hypoxanthine [periplasm] | several | - | - | -
Htex: proton diffusion extracellular to periplasm | H+ [extracellular] <-> H+ [periplasm] | several | - | - | -
ILE_Ltex: L-isoleucine diffusion extracellular to periplasm | L-isoleucine [extracellular] <-> L-isoleucine [periplasm] | several | - | - | -
ILEt2rpp: L-isoleucine reversible transport via proton symport, periplasmatic | H+ [periplasm] + L-isoleucine [periplasm] <-> H+ [cytoplasm] + L-isoleucine [cytoplasm] | several | - | - | -
INDOLEtex: Indole diffusion extracellular to periplasm | Indole [extracellular] <-> Indole [periplasm] | several | - | - | -
INDOLEt2rpp: Indole transport via proton symport, reversible, periplasmatic | H+ [periplasm] + Indole [periplasm] <-> H+ [cytoplasm] + Indole [cytoplasm] | several | - | - | -
INStex: Inosine diffusion extracellular to periplasm | Inosine [extracellular] <-> Inosine [periplasm] | several | - | - | -
INSt2ipp: inosine transport in via proton symport, irreversible, periplasmatic | H+ [periplasm] + Inosine [periplasm] -> H+ [cytoplasm] + Inosine [cytoplasm] | several | - | - | -
Ktex: potassium diffusion extracellular to periplasm | potassium [extracellular] <-> potassium [periplasm] | several | - | - | -
Kt1rpp: potassium transport via uniport reversible (facilitated diffusion), periplasmatic | potassium [periplasm] <-> potassium [cytoplasm] | several | - | - | -
Kt3pp: potassium proton antiporter irreversible, periplasmatic | H+ [periplasm] + potassium [cytoplasm] -> H+ [cytoplasm] + potassium [periplasm] | several | - | - | -
LAC_Dtex: D-lactate diffusion extracellular to periplasm | D-lactate [extracellular] <-> D-lactate [periplasm] | several | - | - | -
D_LACt2pp: D-Lactate Transport via Proton Symport, periplasmatic | H+ [periplasm] + D-lactate [periplasm] <-> H+ [cytoplasm] + D-lactate [cytoplasm] | several | - | - | -
LAC_Ltex: L-lactate diffusion extracellular to periplasm | L-lactate [extracellular] <-> L-lactate [periplasm] | several | - | - | -
L_LACt2rpp: L-Lactate Reversible Transport via Proton Symport, periplasmatic | H+ [periplasm] + L-lactate [periplasm] <-> H+ [cytoplasm] + L-lactate [cytoplasm] | several | - | - | -
LEU_Ltex: L-leucine diffusion extracellular to periplasm | L-leucine [extracellular] <-> L-leucine [periplasm] | several | - | - | -
LEUt2rpp: L-leucine reversible transport via proton symport, periplasmatic | H+ [periplasm] + L-leucine [periplasm] <-> H+ [cytoplasm] + L-leucine [cytoplasm] | several | - | - | -
MALTtex: Maltose diffusion extracellular to periplasm | Maltose [extracellular] <-> Maltose [periplasm] | several | - | - | -
MALTptspp: maltose transport via PEP:Pyr PTS, periplasmatic | Maltose [periplasm] + Phosphoenolpyruvate [cytoplasm] -> Maltose 6-phosphate [cytoplasm] + Pyruvate [cytoplasm] | several | - | - | -
MAL_Ltex: (S)-malate(2-) diffusion extracellular to periplasm | L-malate [extracellular] <-> L-malate [periplasm] | several | - | - | -
MALt2rpp: L-malate reversible transport via proton symport, periplasmatic | H+ [periplasm] + L-malate [periplasm] <-> H+ [cytoplasm] + L-malate [cytoplasm] | several | - | - | -
MANtex: D-Mannose diffusion extracellular to periplasm | D-Mannose [extracellular] <-> D-Mannose [periplasm] | several | - | - | -
MANabcpp: mannose transport via ABC transporter, periplasmatic | ATP [cytoplasm] + H2O [cytoplasm] + D-Mannose [periplasm] -> ADP [cytoplasm] + H+ [cytoplasm] + D-Mannose [cytoplasm] + phosphate [cytoplasm] | several | - | - | -
MANptspp: D-mannose transport via PEP:Pyr PTS, periplasmatic | D-Mannose [periplasm] + Phosphoenolpyruvate [cytoplasm] -> D-Mannose 6-phosphate [cytoplasm] + Pyruvate [cytoplasm] | several | - | - | -
METALAtex: L-methionyl-L-alanine diffusion extracellular to periplasm | L-methionyl-L-alanine [extracellular] <-> L-methionyl-L-alanine [periplasm] | several | - | - | -
METALAabcpp: L-methionyl-L-alanine transport via ABC system, periplasmatic | ATP [cytoplasm] + H2O [cytoplasm] + L-methionyl-L-alanine [periplasm] -> ADP [cytoplasm] + H+ [cytoplasm] + L-methionyl-L-alanine [cytoplasm] + phosphate [cytoplasm] | several | - | - | -
METSOX_R_Ltex: L-methionine-R-sulfoxide diffusion extracellular to periplasm | L-methionine-R-sulfoxide [extracellular] <-> L-methionine-R-sulfoxide [periplasm] | several | - | - | -
METSOX2abcpp: L-methionine R-oxide transport via ABC system, periplasmatic | ATP [cytoplasm] + H2O [cytoplasm] + L-methionine-R-sulfoxide [periplasm] -> ADP [cytoplasm] + H+ [cytoplasm] + L-methionine-R-sulfoxide [cytoplasm] + phosphate [cytoplasm] | several | - | - | -
METSOX_S_Ltex: L-Methionine Sulfoxide diffusion extracellular to periplasm | L-Methionine Sulfoxide [extracellular] <-> L-Methionine Sulfoxide [periplasm] | several | - | - | -
METSOX1abcpp: L-methionine S-oxide transport via ABC system, periplasmatic | ATP [cytoplasm] + H2O [cytoplasm] + L-Methionine Sulfoxide [periplasm] -> ADP [cytoplasm] + H+ [cytoplasm] + L-Methionine Sulfoxide [cytoplasm] + phosphate [cytoplasm] | several | - | - | -
MET_Dtex: D-Methionine diffusion extracellular to periplasm | D-Methionine [extracellular] <-> D-Methionine [periplasm] | several | - | - | -
METDabcpp: D-methionine transport via ABC system, periplasmatic | ATP [cytoplasm] + H2O [cytoplasm] + D-Methionine [periplasm] -> ADP [cytoplasm] + H+ [cytoplasm] + D-Methionine [cytoplasm] + phosphate [cytoplasm] | several | - | - | -
MET_Ltex: L-methionine diffusion extracellular to periplasm | L-methionine [extracellular] <-> L-methionine [periplasm] | several | - | - | -
METabcpp: L-methionine transport via ABC system, periplasmatic | ATP [cytoplasm] + H2O [cytoplasm] + L-methionine [periplasm] -> ADP [cytoplasm] + H+ [cytoplasm] + L-methionine [cytoplasm] + phosphate [cytoplasm] | several | - | - | -
MG2tex: magnesium diffusion extracellular to periplasm | magnesium [extracellular] <-> magnesium [periplasm] | several | - | - | -
MG2abcpp: magnesium transport via ABC system, periplasmatic | ATP [cytoplasm] + H2O [cytoplasm] + magnesium [periplasm] -> ADP [cytoplasm] + H+ [cytoplasm] + magnesium [cytoplasm] + phosphate [cytoplasm] | several | - | - | -
MGt5pp: magnesium transport in/out via permease (no H+), periplasmatic | magnesium [cytoplasm] <-> magnesium [periplasm] | several | - | - | -
MN2tex: Mn2+ diffusion extracellular to periplasm | Mn2+ [extracellular] <-> Mn2+ [periplasm] | several | - | - | -
MNabcpp: manganese transport via ABC system, periplasmatic | ATP [cytoplasm] + H2O [cytoplasm] + Mn2+ [periplasm] -> ADP [cytoplasm] + H+ [cytoplasm] + Mn2+ [cytoplasm] + phosphate [cytoplasm] | several | - | - | -
MNLtex: D-Mannitol diffusion extracellular to periplasm | D-Mannitol [extracellular] <-> D-Mannitol [periplasm] | several | - | - | -
MNLptspp: mannitol transport via PEP:Pyr PTS, periplasmatic | D-Mannitol [periplasm] + Phosphoenolpyruvate [cytoplasm] -> D-Mannitol 1-phosphate [cytoplasm] + Pyruvate [cytoplasm] | several | - | - | -
NA1tex: Sodium diffusion extracellular to periplasm | Sodium [extracellular] <-> Sodium [periplasm] | several | - | - | -
NACt2rpp: Nicotinic acid transport by proton symport reversible, periplasmatic | H+ [cytoplasm] + Nicotinate [cytoplasm] <-> H+ [periplasm] + Nicotinate [periplasm] | several | - | - | -
NACtex: Nicotinate diffusion extracellular to periplasm | Nicotinate [extracellular] <-> Nicotinate [periplasm] | several | - | - | -
NAt3_1pp: Sodium Proton Antiporter (H:Na Is 1:1), periplasmatic | H+ [periplasm] + Sodium [cytoplasm] <-> H+ [cytoplasm] + Sodium [periplasm] | several | - | - | -
NCAMt2rpp: Nicotinamide transport by proton symport reversible, periplasmatic | H+ [cytoplasm] + Nicotinamide [cytoplasm] <-> H+ [periplasm] + Nicotinamide [periplasm] | several | - | - | -
NCAMtex: Nicotinamide diffusion extracellular to periplasm | Nicotinamide [extracellular] <-> Nicotinamide [periplasm] | several | - | - | -
NH4tbpp: Transport of Ammonium ion, periplasmatic | Ammonium [periplasm] <-> Ammonium [cytoplasm] | several | - | - | -
NH4tex: Ammonium diffusion extracellular to periplasm | Ammonium [extracellular] <-> Ammonium [periplasm] | several | - | - | -
NMNtex: NMN diffusion extracellular to periplasm | NMN [extracellular] <-> NMN [periplasm] | several | - | - | -
NMNPpp: NMN permease, periplasmatic | NMN [periplasm] -> NMN [cytoplasm] | several | - | - | -
O2t5ipp: O2 transport in via diffusion, periplasmatic | O2 [periplasm] -> O2 [cytoplasm] | several | - | - | -
O2tex: O2 diffusion extracellular to periplasm | O2 [extracellular] <-> O2 [periplasm] | several | - | - | -
OCDCAtex: octadecanoate (n-C18:0) diffusion extracellular to periplasm | octadecanoate (n-C18:0) [extracellular] <-> octadecanoate (n-C18:0) [periplasm] | several | - | - | -
OCDCAt2pp: Octadecanoate transport via proton symport, periplasmatic | H+ [periplasm] + octadecanoate (n-C18:0) [periplasm] -> H+ [cytoplasm] + octadecanoate (n-C18:0) [cytoplasm] | several | - | - | -
PHEMEtex: Protoheme diffusion extracellular to periplasm | Protoheme [extracellular] <-> Protoheme [periplasm] | several | - | - | -
HEMEtipp: Heme transport via ABC system, periplasmatic | ATP [cytoplasm] + H2O [cytoplasm] + Protoheme [periplasm] -> ADP [cytoplasm] + H+ [cytoplasm] + Protoheme [cytoplasm] + phosphate [cytoplasm] | several | - | - | -
PIabcpp: phosphate transport via ABC system, periplasmatic | ATP [cytoplasm] + H2O [cytoplasm] + phosphate [periplasm] -> ADP [cytoplasm] + H+ [cytoplasm] + 2 phosphate [cytoplasm] | several | - | - | -
PIt6bpp: Transport of Orthophosphate, periplasmatic | H+ [periplasm] + phosphate [periplasm] <-> H+ [cytoplasm] + phosphate [cytoplasm] | several | - | - | -
PItex: hydrogenphosphate diffusion extracellular to periplasm | phosphate [extracellular] <-> phosphate [periplasm] | several | - | - | -
PNTO_Rtex: (R)-Pantothenate diffusion extracellular to periplasm | (R)-Pantothenate [extracellular] <-> (R)-Pantothenate [periplasm] | several | - | - | -
PNTOt4pp: Pantothenate sodium symporter, periplasmatic | Sodium [periplasm] + (R)-Pantothenate [periplasm] -> Sodium [cytoplasm] + (R)-Pantothenate [cytoplasm] | several | - | - | -
PPIt2epp: Diphosphate export via proton symport, periplasmatic | H+ [cytoplasm] + Diphosphate [cytoplasm] -> H+ [periplasm] + Diphosphate [periplasm] | several | - | - | -
PPItex: Diphosphate diffusion extracellular to periplasm | Diphosphate [extracellular] <-> Diphosphate [periplasm] | several | - | - | -
PPPNtex: Phenylpropanoate diffusion extracellular to periplasm | Phenylpropanoate [extracellular] <-> Phenylpropanoate [periplasm] | several | - | - | -
PPPNt2rpp: 3-phenylpropionate transport via proton symport, reversible, periplasmatic | H+ [periplasm] + Phenylpropanoate [periplasm] <-> H+ [cytoplasm] + Phenylpropanoate [cytoplasm] | several | - | - | -
PRO_Ltex: L-proline diffusion extracellular to periplasm | L-proline [extracellular] <-> L-proline [periplasm] | several | - | - | -
PROt4rpp: proline transporter, periplasmatic | Sodium [periplasm] + L-proline [periplasm] <-> Sodium [cytoplasm] + L-proline [cytoplasm] | several | - | - | -
PTRCtex: Putrescine diffusion extracellular to periplasm | Putrescine [extracellular] <-> Putrescine [periplasm] | several | - | - | -
PTRCabcpp: Putrescine-ABC transport, periplasmatic | ATP [cytoplasm] + H2O [cytoplasm] + Putrescine [periplasm] -> ADP [cytoplasm] + H+ [cytoplasm] + phosphate [cytoplasm] + Putrescine [cytoplasm] | several | 3.6.3.31 | - | -
PYRtex: pyruvate diffusion extracellular to periplasm | Pyruvate [extracellular] <-> Pyruvate [periplasm] | several | - | - | -
RIBFLVtex: Riboflavin diffusion extracellular to periplasm | Riboflavin [extracellular] <-> Riboflavin [periplasm] | several | - | - | -
RIBFLVt2rpp: riboflavin transport in via proton symport reversible, periplasmatic | H+ [periplasm] + Riboflavin [periplasm] <-> H+ [cytoplasm] + Riboflavin [cytoplasm] | several | - | - | -
RIB_Dtex: D-ribose diffusion extracellular to periplasm | D-ribose [extracellular] <-> D-ribose [periplasm] | several | - | - | -
RIBabcpp: D-ribose transport via ABC system, periplasmatic | ATP [cytoplasm] + H2O [cytoplasm] + D-ribose [periplasm] -> ADP [cytoplasm] + H+ [cytoplasm] + phosphate [cytoplasm] + D-ribose [cytoplasm] | several | 3.6.3.17 | - | -
RIBABCtepp: D-ribose transport out via ABC system, periplasmatic | ATP [cytoplasm] + H2O [cytoplasm] + D-ribose [cytoplasm] -> ADP [cytoplasm] + H+ [cytoplasm] + phosphate [cytoplasm] + D-ribose [periplasm] | several | - | - | -
SALCNtex: Salicin diffusion extracellular to periplasm | Salicin [extracellular] <-> Salicin [periplasm] | several | - | - | -
SALCptspp: salicin transport via PEP:Pyr PTS, periplasmatic | Phosphoenolpyruvate [cytoplasm] + Salicin [periplasm] -> Pyruvate [cytoplasm] + Salicin 6-phosphate [cytoplasm] | several | - | - | -
SBT_Dtex: D-glucitol diffusion extracellular to periplasm | D-glucitol [extracellular] <-> D-glucitol [periplasm] | several | - | - | -
SBTptspp: D sorbitol transport via PEPPyr PTS, periplasmatic | Phosphoenolpyruvate [cytoplasm] + D-glucitol [periplasm] -> Pyruvate [cytoplasm] + D-Sorbitol 6-phosphate [cytoplasm] | several | - | - | -
SER_Ltex: L-serine diffusion extracellular to periplasm | L-serine [extracellular] <-> L-serine [periplasm] | several | - | - | -
SERt2rpp: L-serine reversible transport via proton symport, periplasmatic | H+ [periplasm] + L-serine [periplasm] <-> H+ [cytoplasm] + L-serine [cytoplasm] | several | - | - | -
SO4tex: sulfate diffusion extracellular to periplasm | sulfate [extracellular] <-> sulfate [periplasm] | several | - | - | -
SO4t2pp: sulfate transport in via proton symport, periplasmatic | H+ [periplasm] + sulfate [periplasm] <-> H+ [cytoplasm] + sulfate [cytoplasm] | several | - | - | -
SULabcpp: sulfate transport via ABC system, periplasmatic | ATP [cytoplasm] + H2O [cytoplasm] + sulfate [periplasm] -> ADP [cytoplasm] + H+ [cytoplasm] + phosphate [cytoplasm] + sulfate [cytoplasm] | several | 3.6.3.25 | - | -
SPMDtex: Spermidine diffusion extracellular to periplasm | Spermidine [extracellular] <-> Spermidine [periplasm] | several | - | - | -
SPMDabcpp: spermidine transport via ABC system, periplasmatic | ATP [cytoplasm] + H2O [cytoplasm] + Spermidine [periplasm] -> ADP [cytoplasm] + H+ [cytoplasm] + phosphate [cytoplasm] + Spermidine [cytoplasm] | several | 3.6.3.31 | - | -
SUCCtex: Succinate diffusion extracellular to periplasm | Succinate [extracellular] <-> Succinate [periplasm] | several | - | - | -
SUCCt2rpp: succinate transport via proton symport, periplasmatic | H+ [periplasm] + Succinate [periplasm] <-> H+ [cytoplasm] + Succinate [cytoplasm] | several | - | - | -
SUCRtex: Sucrose diffusion extracellular to periplasm | Sucrose [extracellular] <-> Sucrose [periplasm] | several | - | - | -
SUCptspp: sucrose transport via PEP:Pyr PTS, periplasmatic | Phosphoenolpyruvate [cytoplasm] + Sucrose [periplasm] -> Pyruvate [cytoplasm] + Sucrose 6-phosphate [cytoplasm] | several | - | - | -
THMtex: Thiamin diffusion extracellular to periplasm | Thiamin [extracellular] <-> Thiamin [periplasm] | several | - | - | -
THMabcpp: thiamine transport via ABC system, periplasmatic | ATP [cytoplasm] + H2O [cytoplasm] + Thiamin [periplasm] -> ADP [cytoplasm] + H+ [cytoplasm] + phosphate [cytoplasm] + Thiamin [cytoplasm] | several | - | - | -
TMAOtex: Trimethylamine N-oxide diffusion extracellular to periplasm | Trimethylamine N-oxide [extracellular] <-> Trimethylamine N-oxide [periplasm] | several | - | - | -
TMAtex: trimethylamine diffusion extracellular to periplasm | trimethylamine [extracellular] <-> trimethylamine [periplasm] | several | - | - | -
TREtex: Trehalose diffusion extracellular to periplasm | Trehalose [extracellular] <-> Trehalose [periplasm] | several | - | - | -
TREptspp: trehalose transport via PEP:Pyr PTS, periplasmatic | Phosphoenolpyruvate [cytoplasm] + Trehalose [periplasm] -> Pyruvate [cytoplasm] + alpha,alpha-Trehalose 6-phosphate [cytoplasm] | several | 2.7.1.69 | - | -
TRP_Ltex: L-tryptophan diffusion extracellular to periplasm | L-tryptophan [extracellular] <-> L-tryptophan [periplasm] | several | - | - | -
TRPt2rpp: L-tryptophan reversible transport via proton symport, periplasmatic | H+ [periplasm] + L-tryptophan [periplasm] <-> H+ [cytoplasm] + L-tryptophan [cytoplasm] | several | - | - | -
TTDCAtex: tetradecanoate (n-C14:0) diffusion extracellular to periplasm | tetradecanoate (n-C14:0) [extracellular] <-> tetradecanoate (n-C14:0) [periplasm] | several | - | - | -
TTDCAt2pp: Tetradecanoate transport via proton symport, periplasmatic | H+ [periplasm] + tetradecanoate (n-C14:0) [periplasm] -> H+ [cytoplasm] + tetradecanoate (n-C14:0) [cytoplasm] | several | - | - | -
TYR_Ltex: L-tyrosine diffusion extracellular to periplasm | L-tyrosine [extracellular] <-> L-tyrosine [periplasm] | several | - | - | -
TYRt2rpp: L-tyrosine reversible transport via proton symport, periplasmatic | H+ [periplasm] + L-tyrosine [periplasm] <-> H+ [cytoplasm] + L-tyrosine [cytoplasm] | several | - | - | -
URAtex: uracil diffusion extracellular to periplasm | uracil [extracellular] <-> uracil [periplasm] | several | - | - | -
URAt2rpp: uracil transport in via proton symport reversible, periplasmatic | H+ [periplasm] + uracil [periplasm] <-> H+ [cytoplasm] + uracil [cytoplasm] | several | - | - | -
UREAtex: Urea diffusion extracellular to periplasm | Urea [extracellular] <-> Urea [periplasm] | several | - | - | -
VAL_Ltex: L-valine diffusion extracellular to periplasm | L-valine [extracellular] <-> L-valine [periplasm] | several | - | - | -
VALt2rpp: L-valine reversible transport via proton symport, periplasmatic | H+ [periplasm] + L-valine [periplasm] <-> H+ [cytoplasm] + L-valine [cytoplasm] | several | - | - | -
XYL_Dtex: aldehydo-D-xylose diffusion extracellular to periplasm | aldehydo-D-xylose [extracellular] <-> aldehydo-D-xylose [periplasm] | several | - | - | -
XYLabcpp: D-xylose transport via ABC system, periplasmatic | ATP [cytoplasm] + H2O [cytoplasm] + aldehydo-D-xylose [periplasm] -> ADP [cytoplasm] + H+ [cytoplasm] + phosphate [cytoplasm] + aldehydo-D-xylose [cytoplasm] | several | - | - | -
ZN2tex: Zinc diffusion extracellular to periplasm | Zinc [extracellular] <-> Zinc [periplasm] | several | - | - | -
ZNabcpp: zinc transport via ABC system, periplasmatic | ATP [cytoplasm] + H2O [cytoplasm] + Zinc [periplasm] -> ADP [cytoplasm] + H+ [cytoplasm] + phosphate [cytoplasm] + Zinc [cytoplasm] | several | 3.6.3.5 | - | -